One subsystem of EMBL GEMs Shewanella amazonensis SB2B, a genome-scale metabolic model of Shewanella amazonensis SB2B: 128 reactions and 72 genes.
The model file names no subsystems; reactions are grouped by the subsystem or pathway that their identifiers have in BiGG, VMH, KEGG or MetaCyc, so a group may be only a fragment of its pathway.

reaction | equation | compartment | EC | gene rule | PMID
2',3'-cyclic-nucleotide phosphodiesterase (UMP) (periplasm) | 2',3'-Cyclic UMP + H2O → 3'-UMP + H+ | periplasm | 3.1.4.16 | WP_041409734.1 | -
3'-nucleotidase (UMP) (periplasm) | 3'-UMP + H2O → Phosphate + Uridine | periplasm | 3.1.3.6 | WP_041409734.1 | -
2',3'-cyclic-nucleotide phosphodiesterase (CMP) (periplasm) | 2',3'-Cyclic CMP + H2O → 3'-cmp + H+ | periplasm | 3.1.4.16 | WP_041409734.1 | -
3'-nucleotidase (CMP) (periplasm) | 3'-cmp + H2O → Cytidine + Phosphate | periplasm | 3.1.3.6 | WP_041409734.1 | -
2',3'-cyclic-nucleotide phosphodiesterase (AMP) (periplasm) | 2',3'-Cyclic AMP + H2O → 3'-AMP + H+ | periplasm | 3.1.4.16 | WP_041409734.1 | -
3'-nucleotidase (AMP) (periplasm) | 3'-AMP + H2O → Adenosine + Phosphate | periplasm | 3.1.3.6 | WP_041409734.1 | -
2',3'-cyclic-nucleotide phosphodiesterase (GMP) (periplasm) | 2',3'-Cyclic GMP + H2O → 3'-GMP + H+ | periplasm | 3.1.4.16 | WP_041409734.1 | -
3'-nucleotidase (GMP) (periplasm) | 3'-GMP + H2O → Guanosine + Phosphate | periplasm | 3.1.3.6 | WP_041409734.1 | -
Adenylate kinase | AMP + ATP ⇌ 2 ADP | cytosol | 2.7.4.3 | WP_011759431.1 | -
Adentylate kinase (GTP) | AMP + GTP ⇌ ADP + GDP | cytosol | 2.7.4.4 | WP_011759431.1 | -
Adenylate cyclase | ATP → CAMP + Diphosphate | cytosol | 4.6.1.1 | WP_011758153.1 or WP_011761360.1 | -
3',5'-cyclic-nucleotide phosphodiesterase | CAMP + H2O → AMP + H+ | cytosol | 3.1.4.53 | WP_011758926.1 or WP_011759934.1 | -
ADPribose diphosphatase | ADPribose + H2O → AMP + 2 H+ + Alpha-D-Ribose 5-phosphate | cytosol | 3.6.1.13 | WP_011758140.1 or WP_011758305.1 or WP_011761154.1 | -
Ap4A synthetase | 2 ATP + H+ → P1,P4-Bis(5'-adenosyl) tetraphosphate + Diphosphate | cytosol | 2.7.7 | WP_011760985.1 | -
Ap4A hydrolase | P1,P4-Bis(5'-adenosyl) tetraphosphate + H2O → 2 ADP + 2 H+ | cytosol | 3.6.1.41 | WP_011760929.1 | -
ATP amine hydrolysis (spontaneous) | ATP + H+ + H2O → ITP + Ammonium | cytosol | 3.5.4.18 | none (spontaneous) | -
Adentylate kinase (ITP) | AMP + ITP ⇌ ADP + IDP | cytosol | - | WP_011759431.1 | -
Nucleoside-triphosphatase (ITP) | H2O + ITP → H+ + IDP + Phosphate | cytosol | 3.6.1.5 | WP_011760882.1 or WP_011761140.1 | -
Nucleoside triphosphate pyrophosphorylase (itp) | H2O + ITP → H+ + IMP + Diphosphate | cytosol | 3.6.1.8 | WP_011760592.1 | -
5'-nucleotidase (IMP) | H2O + IMP → Inosine + Phosphate | cytosol | 3.1.3.5 | WP_011759157.1 or WP_011760134.1 | -
Insosine kinase | ATP + Inosine → ADP + H+ + IMP | cytosol | 2.7.1.73 | WP_011759433.1 | -
Purine-nucleoside phosphorylase (Inosine) | Inosine + Phosphate ⇌ Hypoxanthine + Alpha-D-Ribose 1-phosphate | cytosol | 2.4.2.15 | WP_011759092.1 | -
Hypoxanthine dehydrogenase | H2O + Hypoxanthine + NAD+ → H+ + NADH + Xanthine | cytosol | 1.17.1.4 | WP_011761543.1 or WP_011761545.1 | -
Purine-nucleoside phosphorylase (Xanthosine) | Phosphate + Xanthosine ⇌ Alpha-D-Ribose 1-phosphate + Xanthine | cytosol | 2.4.2.1 | WP_011759092.1 | -
Purine-nucleoside phosphorylase (Adenosine) | Adenosine + Phosphate ⇌ Adenine + Alpha-D-Ribose 1-phosphate | cytosol | 2.4.2.1 | WP_011759092.1 | -
Adenine phosphoribosyltransferase | Adenine + 5-Phospho-alpha-D-ribose 1-diphosphate → AMP + Diphosphate | cytosol | 2.4.2.8 | WP_011759425.1 | -
Purine-nucleoside phosphorylase (Deoxyadenosine) | Deoxyadenosine + Phosphate ⇌ 2-Deoxy-D-ribose 1-phosphate + Adenine | cytosol | 2.4.2.1 | WP_011759092.1 | -
Deoxyuridine phosphorylase | Deoxyuridine + Phosphate ⇌ 2-Deoxy-D-ribose 1-phosphate + Uracil | cytosol | 2.4.2.4 | WP_011759090.1 or WP_011759092.1 | -
Purine-nucleoside phosphorylase (Deoxyguanosine) | Deoxyguanosine + Phosphate ⇌ 2-Deoxy-D-ribose 1-phosphate + Guanine | cytosol | 2.4.2.4 | WP_011759092.1 | -
Purine-nucleoside phosphorylase (Deoxyinosine) | Deoxyinosine + Phosphate ⇌ 2-Deoxy-D-ribose 1-phosphate + Hypoxanthine | cytosol | 2.4.2.4 | WP_011759092.1 | -
Thymidine phosphorylase | Phosphate + Thymidine ⇌ 2-Deoxy-D-ribose 1-phosphate + Thymine | cytosol | 2.4.2.4 | WP_011759090.1 | -
Hypoxanthine phosphoribosyltransferase (Hypoxanthine) | Hypoxanthine + 5-Phospho-alpha-D-ribose 1-diphosphate → IMP + Diphosphate | cytosol | 2.4.2.8 | WP_011758888.1 or WP_011761031.1 | -
Guanine phosphoribosyltransferase | Guanine + 5-Phospho-alpha-D-ribose 1-diphosphate → GMP + Diphosphate | cytosol | 2.4.2.8 | WP_011758888.1 or WP_011761031.1 | -
Guanylate kinase (GMP:ATP) | ATP + GMP ⇌ ADP + GDP | cytosol | 2.7.4.8 | WP_011758387.1 | -
5'-nucleotidase (GMP) | GMP + H2O → Guanosine + Phosphate | cytosol | 3.1.3.5 | WP_011759157.1 or WP_011760134.1 or WP_011760482.1 | -
Guanosine kinase | ATP + Guanosine → ADP + GMP + H+ | cytosol | 2.7.1.73 | WP_011759433.1 | -
Purine-nucleoside phosphorylase (Guanosine) | Guanosine + Phosphate ⇌ Guanine + Alpha-D-Ribose 1-phosphate | cytosol | 2.4.2.15 | WP_011759092.1 | -
Pyrimidine-nucleoside phosphorylase (uracil) | Phosphate + Uridine ⇌ Alpha-D-Ribose 1-phosphate + Uracil | cytosol | 2.4.2.3 | WP_011758532.1 | -
Uracil phosphoribosyltransferase | 5-Phospho-alpha-D-ribose 1-diphosphate + Uracil → Diphosphate + UMP | cytosol | 2.4.2.9 | WP_011760209.1 | -
5'-nucleotidase (UMP) | H2O + UMP → Phosphate + Uridine | cytosol | 3.1.3.5 | WP_011758406.1 or WP_011759157.1 or WP_011760134.1 or WP_011760482.1 | -
Uridine kinase (GTP:Uridine) | GTP + Uridine → GDP + H+ + UMP | cytosol | 2.7.1.48 | WP_011760160.1 | -
UMP kinase | ATP + UMP ⇌ ADP + UDP | cytosol | 2.7.4.4 | WP_011759257.1 or WP_011759848.1 | -
Xanthine dehydrogenase | H2O + NAD+ + Xanthine → H+ + NADH + Urate | cytosol | 1.17.1.4 | WP_011761543.1 or WP_011761545.1 | -
Xanthine phosphoribosyltransferase | 5-Phospho-alpha-D-ribose 1-diphosphate + Xanthine → Diphosphate + Xanthosine 5'-phosphate | cytosol | 2.4.2.8 | WP_011761031.1 | -
5'-nucleotidase (XMP) | H2O + Xanthosine 5'-phosphate → Phosphate + Xanthosine | cytosol | 3.1.3.5 | WP_011759157.1 or WP_011760134.1 or WP_011760482.1 | -
Cytosine deaminase | Cytosine + H+ + H2O → Ammonium + Uracil | cytosol | 3.5.4.1 | WP_049758010.1 | -
Cytidylate kinase (CMP) | ATP + CMP ⇌ ADP + CDP | cytosol | 2.7.4.25 | WP_011759848.1 | -
Nucleoside-diphosphate kinase (ATP:CDP) | ATP + CDP ⇌ ADP + CTP | cytosol | 2.7.4.6 | WP_011759417.1 or WP_011759431.1 | -
Nucleoside-triphosphatase (CTP) | CTP + H2O → CDP + H+ + Phosphate | cytosol | 3.6.1.5 | WP_011761140.1 | -
Ribonucleoside-diphosphate reductase (CDP) | CDP + Reduced thioredoxin → DCDP + H2O + Oxidized thioredoxin | cytosol | 1.17.4.1 | WP_011761323.1 or (WP_041409762.1 and WP_041409764.1) or (WP_011758856.1 and WP_041409762.1 and WP_041409764.1) or (WP_011760822.1 and WP_041409762.1 and WP_041409764.1) or (WP_011761323.1 and WP_041409762.1 and WP_041409764.1) | -
Cytidylate kinase (dCMP) | ATP + DCMP ⇌ ADP + DCDP | cytosol | 2.7.4.25 | WP_011759848.1 | -
Nucleoside-diphosphate kinase (ATP:dCDP) | ATP + DCDP ⇌ ADP + DCTP | cytosol | 2.7.4.6 | WP_011759417.1 or WP_011759431.1 | -
DCTP deaminase | DCTP + H+ + H2O → DUTP + Ammonium | cytosol | 3.5.4.13 | WP_011760159.1 | -
DUTP diphosphatase | DUTP + H2O → DUMP + H+ + Diphosphate | cytosol | 3.6.1.23 | WP_011758140.1 or WP_011758446.1 | -
5'-nucleotidase (dUMP) | DUMP + H2O → Deoxyuridine + Phosphate | cytosol | 3.1.3.89 | WP_011758406.1 or WP_011759157.1 or WP_011759810.1 or WP_011760134.1 or WP_011760482.1 | -
Deoxyuridine kinase (ATP:Deoxyuridine) | ATP + Deoxyuridine → ADP + DUMP + H+ | cytosol | 2.7.1.21 | WP_011759289.1 | -
Thymidylate synthase | DUMP + 5,10-Methylenetetrahydrofolate → 7,8-Dihydrofolate + DTMP | cytosol | 2.1.1.45 | WP_011758984.1 or WP_011759837.1 | -
DTMP kinase | ATP + DTMP ⇌ ADP + DTDP | cytosol | 2.7.4.9 | WP_011760156.1 | -
Nucleoside-diphosphate kinase (ATP:dTDP) | ATP + DTDP ⇌ ADP + DTTP | cytosol | 2.7.4.6 | WP_011759417.1 or WP_011759431.1 | -
Nucleoside triphosphate pyrophosphorylase (dttp) | DTTP + H2O → DTMP + H+ + Diphosphate | cytosol | 3.6.1.19 | WP_011758140.1 or WP_011759150.1 | -
5'-nucleotidase (dTMP) | DTMP + H2O → Phosphate + Thymidine | cytosol | 3.1.3.89 | WP_011758406.1 or WP_011759157.1 or WP_011759810.1 or WP_011760134.1 or WP_011760482.1 | -
Thymidine kinase (ATP:thymidine) | ATP + Thymidine → ADP + DTMP + H+ | cytosol | 2.7.1.21 | WP_011759289.1 | -
Uridylate kinase (dUMP) | ATP + DUMP ⇌ ADP + DUDP | cytosol | 2.7.4.9 | WP_011759257.1 | -
Nucleoside-diphosphate kinase (ATP:dUDP) | ATP + DUDP ⇌ ADP + DUTP | cytosol | 2.7.4.6 | WP_011759417.1 or WP_011759431.1 | -
Nucleoside triphosphate pyrophosphorylase (dctp) | DCTP + H2O → DCMP + H+ + Diphosphate | cytosol | 3.6.1.65 | WP_011758140.1 or WP_011759150.1 | -
5'-nucleotidase (dCMP) | DCMP + H2O → Deoxycytidine + Phosphate | cytosol | 3.1.3.89 | WP_011759157.1 or WP_011759810.1 or WP_011760134.1 or WP_011760482.1 | -
Deoxycytidine deaminase | Deoxycytidine + H+ + H2O → Deoxyuridine + Ammonium | cytosol | 3.5.4.5 | WP_011760087.1 | -
Nucleoside triphosphate pyrophosphorylase (ctp) | CTP + H2O → CMP + H+ + Diphosphate | cytosol | 3.6.1.8 | WP_011759150.1 | -
Ribonucleoside triphosphate reductase  CTP | CTP + Reduced thioredoxin → DCTP + H2O + Oxidized thioredoxin | cytosol | 1.17.4.2 | WP_011759391.1 | -
Ribonucleoside-triphosphate reductase (CTP) (flavodoxin) | CTP + Flavodoxin (reduced) - obsolete → DCTP + H2O + Flavodoxin (oxidized) - obsolete | cytosol | - | (WP_011759391.1 and WP_011759815.1) or (WP_011759391.1 and WP_011759392.1 and WP_011759815.1 and WP_041409670.1) | -
Ribonucleoside-triphosphate reductase (CTP) (flavodoxin) | CTP + 2 Flavodoxin reduced + 2 H+ → DCTP + 2 Flavodoxin semi oxidized + H2O | cytosol | - | (WP_011759391.1 and WP_011759815.1) or (WP_011759391.1 and WP_011759392.1 and WP_011759815.1 and WP_041409670.1) | -
Diguanylate cyclase | 2 GTP → 2 Diphosphate + Cyclic diguanosine monophosphate | cytosol | - | WP_011758188.1 or WP_011758477.1 or WP_011758499.1 or WP_011758737.1 or WP_011758866.1 or WP_011758900.1 or WP_011759200.1 or WP_011759274.1 or WP_011759872.1 or WP_011759957.1 or WP_011760529.1 or WP_011760995.1 or WP_011761405.1 or WP_011761643.1 or WP_011761687.1 | -
GTP amine hydrolysis (spontaneous) | GTP + H+ + H2O → Ammonium + XTP | cytosol | - | none (spontaneous) | -
Nucleoside triphosphate pyrophosphorylase (xtp) | H2O + XTP → H+ + Diphosphate + Xanthosine 5'-phosphate | cytosol | 3.6.1.66 | WP_011760592.1 | -
Guanylate cyclase | GTP → 3',5'-Cyclic GMP + Diphosphate | cytosol | 4.6.1.2 | WP_011758153.1 | -
3',5'-cyclic-nucleotide phosphodiesterase | 3',5'-Cyclic GMP + H2O → GMP + H+ | cytosol | 3.1.4.35 | WP_011758926.1 | -
Linear diguanylate phosphodiesterase | H2O + 5-Phosphoguanylyl(3->5)guanosine → 2 GMP + H+ | cytosol | - | - | -
Nucleoside-diphosphate kinase (ATP:GDP) | ATP + GDP ⇌ ADP + GTP | cytosol | 2.7.4.6 | WP_011759417.1 or WP_011759431.1 | -
Nucleoside-diphosphate kinase (ATP:UDP) | ATP + UDP ⇌ ADP + UTP | cytosol | 2.7.4.6 | WP_011759417.1 or WP_011759431.1 | -
Nucleoside triphosphate pyrophosphorylase (utp) | H2O + UTP → H+ + Diphosphate + UMP | cytosol | 3.6.1.8 | WP_011759150.1 | -
Ribonucleoside triphosphate reductase  UTP | Reduced thioredoxin + UTP → DUTP + H2O + Oxidized thioredoxin | cytosol | 1.17.4.2 | WP_011759391.1 | -
Ribonucleoside-triphosphate reductase (UTP) (flavodoxin) | UTP + Flavodoxin (reduced) - obsolete → DUTP + H2O + Flavodoxin (oxidized) - obsolete | cytosol | - | (WP_011759391.1 and WP_011759815.1) or (WP_011759391.1 and WP_011759392.1 and WP_011759815.1 and WP_041409670.1) | -
Ribonucleoside-triphosphate reductase (UTP) (flavodoxin) | 2 Flavodoxin reduced + 2 H+ + UTP → DUTP + 2 Flavodoxin semi oxidized + H2O | cytosol | - | (WP_011759391.1 and WP_011759815.1) or (WP_011759391.1 and WP_011759392.1 and WP_011759815.1 and WP_041409670.1) | -
Nicotinate-nucleotide adenylyltransferase | ATP + H+ + Nicotinate D-ribonucleotide ⇌ Deamino-NAD+ + Diphosphate | cytosol | 2.7.7.18 | WP_011760694.1 | -
5'-nucleotidase (XMP) | H2O + Xanthosine 5'-phosphate → Phosphate + Xanthosine | periplasm | 3.1.3.5 | WP_011760134.1 | -
5'-nucleotidase (IMP) | H2O + IMP → Inosine + Phosphate | periplasm | 3.1.3.5 | WP_011760134.1 | -
5'-nucleotidase (dIMP) (periplasm) | DIMP + H2O → Deoxyinosine + Phosphate | periplasm | - | WP_011760134.1 | -
5'-nucleotidase (dUMP) | DUMP + H2O → Deoxyuridine + Phosphate | periplasm | 3.1.3.89 | WP_011760134.1 | -
5'-nucleotidase (UMP) | H2O + UMP → Phosphate + Uridine | periplasm | 3.1.3.5 | WP_011760134.1 | -
5'-nucleotidase (dCMP) | DCMP + H2O → Deoxycytidine + Phosphate | periplasm | 3.1.3.89 | WP_011760134.1 | -
5'-nucleotidase (CMP) | CMP + H2O → Cytidine + Phosphate | cytosol | 3.1.3.91 | WP_011759157.1 or WP_011760134.1 or WP_011760482.1 | -
Cytidine deaminase | Cytidine + H+ + H2O → Ammonium + Uridine | cytosol | 3.5.4.5 | WP_011760087.1 | -
Cytidine kinase (GTP) | Cytidine + GTP → CMP + GDP + H+ | cytosol | 2.7.1.48 | WP_011760160.1 | -
5'-nucleotidase (CMP) | CMP + H2O → Cytidine + Phosphate | periplasm | 3.1.3.91 | WP_011760134.1 | -
5'-nucleotidase (dTMP) | DTMP + H2O → Phosphate + Thymidine | periplasm | 3.1.3.89 | WP_011760134.1 | -
5'-nucleotidase (dAMP) | DAMP + H2O → Deoxyadenosine + Phosphate | periplasm | 3.1.3.89 | WP_011760134.1 | -
5'-nucleotidase (AMP) | AMP + H2O → Adenosine + Phosphate | cytosol | 3.1.3.5 | WP_011759157.1 or WP_011760134.1 or WP_011760482.1 | -
Adenosine deaminase | Adenosine + H+ + H2O → Inosine + Ammonium | cytosol | 3.5.4.4 | WP_011758208.1 | -
Adenosine kinase | Adenosine + ATP → ADP + AMP + H+ | cytosol | 2.7.1.74 | WP_011759431.1 | -
5'-nucleotidase (AMP) | AMP + H2O → Adenosine + Phosphate | periplasm | 3.1.3.5 | WP_011760134.1 | -
5'-nucleotidase (dGMP) | DGMP + H2O → Deoxyguanosine + Phosphate | periplasm | 3.1.3.89 | WP_011760134.1 | -
5'-nucleotidase (GMP) | GMP + H2O → Guanosine + Phosphate | periplasm | 3.1.3.5 | WP_011760134.1 | -
Nucleoside-triphosphatase (GTP) | GTP + H2O → GDP + H+ + Phosphate | cytosol | 3.6.5.6 | WP_011761140.1 | -
Nucleoside triphosphate pyrophosphorylase (gtp) | GTP + H2O → GMP + H+ + Diphosphate | cytosol | 3.6.1.8 | WP_011758484.1 or WP_011759150.1 | -
Nucleoside triphosphate pyrophosphorylase (atp) | ATP + H2O → AMP + H+ + Diphosphate | cytosol | 3.6.1.8 | WP_011759150.1 | -
Nucleoside triphosphate tripolyhydrolase | GTP + H2O → Guanosine + Inorganic triphosphate | cytosol | - | WP_011759809.1 | -
Ribonucleoside-diphosphate reductase (ADP) | ADP + Reduced thioredoxin → DADP + H2O + Oxidized thioredoxin | cytosol | 1.17.4.1 | WP_011761323.1 or (WP_041409762.1 and WP_041409764.1) or (WP_011758856.1 and WP_041409762.1 and WP_041409764.1) or (WP_011760822.1 and WP_041409762.1 and WP_041409764.1) or (WP_011761323.1 and WP_041409762.1 and WP_041409764.1) | -
Deoxyadenylate kinase | ATP + DAMP ⇌ ADP + DADP | cytosol | 2.7.4.3 | WP_011759431.1 or WP_041409681.1 | -
Nucleoside-diphosphate kinase (ATP:dADP) | ATP + DADP ⇌ ADP + DATP | cytosol | 2.7.4.6 | WP_011759417.1 or WP_011759431.1 | -
DATP amine hydrolysis (spontaneous) | DATP + H+ + H2O → DITP + Ammonium | cytosol | - | none (spontaneous) | -
Nucleoside triphosphate pyrophosphorylase (ditp) | DITP + H2O → DIMP + H+ + Diphosphate | cytosol | 3.6.1.66 | WP_011760592.1 | -
5'-nucleotidase (dIMP) | DIMP + H2O → Deoxyinosine + Phosphate | cytosol | - | WP_011759157.1 or WP_011759810.1 | -
Nucleoside triphosphate pyrophosphorylase (datp) | DATP + H2O → DAMP + H+ + Diphosphate | cytosol | 3.6.1.19 | WP_011759150.1 | -
5'-nucleotidase (dAMP) | DAMP + H2O → Deoxyadenosine + Phosphate | cytosol | 3.1.3.89 | WP_011759157.1 or WP_011759810.1 or WP_011760134.1 or WP_011760482.1 | -
Deoxyadenosine deaminase | Deoxyadenosine + H+ + H2O → Deoxyinosine + Ammonium | cytosol | 3.5.4.4 | WP_011758208.1 | -
Ribonucleoside-diphosphate reductase (GDP) | GDP + Reduced thioredoxin → DGDP + H2O + Oxidized thioredoxin | cytosol | 1.17.4.1 | WP_011761323.1 or (WP_041409762.1 and WP_041409764.1) or (WP_011758856.1 and WP_041409762.1 and WP_041409764.1) or (WP_011760822.1 and WP_041409762.1 and WP_041409764.1) or (WP_011761323.1 and WP_041409762.1 and WP_041409764.1) | -
Deoxyguanylate kinase (dGMP:ATP) | ATP + DGMP ⇌ ADP + DGDP | cytosol | 2.7.4.8 | WP_011758387.1 | -
Nucleoside-diphosphate kinase (ATP:dGDP) | ATP + DGDP ⇌ ADP + DGTP | cytosol | 2.7.4.6 | WP_011759417.1 or WP_011759431.1 | -
Nucleoside triphosphate pyrophosphorylase (dgtp) | DGTP + H2O → DGMP + H+ + Diphosphate | cytosol | 3.6.1.19 | WP_011758484.1 or WP_011759150.1 | -
5'-nucleotidase (dGMP) | DGMP + H2O → Deoxyguanosine + Phosphate | cytosol | 3.1.3.89 | WP_011759157.1 or WP_011759810.1 or WP_011760134.1 or WP_011760482.1 | -
Nucleoside triphosphate tripolyhydrolase | DGTP + H2O → Deoxyguanosine + Inorganic triphosphate | cytosol | 3.1.5.1 | WP_011759809.1 | -
Ribonucleoside-diphosphate reductase (UDP) | Reduced thioredoxin + UDP → DUDP + H2O + Oxidized thioredoxin | cytosol | 1.17.4.1 | WP_011761323.1 or (WP_041409762.1 and WP_041409764.1) or (WP_011758856.1 and WP_041409762.1 and WP_041409764.1) or (WP_011760822.1 and WP_041409762.1 and WP_041409764.1) or (WP_011761323.1 and WP_041409762.1 and WP_041409764.1) | -
Ribonucleoside triphosphate reductase  ATP | ATP + Reduced thioredoxin → DATP + H2O + Oxidized thioredoxin | cytosol | 1.17.4.2 | WP_011759391.1 | -
Ribonucleoside-triphosphate reductase (ATP) (flavodoxin) | ATP + Flavodoxin (reduced) - obsolete → DATP + H2O + Flavodoxin (oxidized) - obsolete | cytosol | - | (WP_011759391.1 and WP_011759815.1) or (WP_011759391.1 and WP_011759392.1 and WP_011759815.1 and WP_041409670.1) | -
Ribonucleoside-triphosphate reductase (ATP) (flavodoxin) | ATP + 2 Flavodoxin reduced + 2 H+ → DATP + 2 Flavodoxin semi oxidized + H2O | cytosol | - | (WP_011759391.1 and WP_011759815.1) or (WP_011759391.1 and WP_011759392.1 and WP_011759815.1 and WP_041409670.1) | -
Ribonucleoside triphosphate reductase  GTP | GTP + Reduced thioredoxin → DGTP + H2O + Oxidized thioredoxin | cytosol | 1.17.4.2 | WP_011759391.1 | -
Ribonucleoside-triphosphate reductase (GTP) (flavodoxin) | GTP + Flavodoxin (reduced) - obsolete → DGTP + H2O + Flavodoxin (oxidized) - obsolete | cytosol | - | (WP_011759391.1 and WP_011759815.1) or (WP_011759391.1 and WP_011759392.1 and WP_011759815.1 and WP_041409670.1) | -
Ribonucleoside-triphosphate reductase (GTP) (flavodoxin) | 2 Flavodoxin reduced + GTP + 2 H+ → DGTP + 2 Flavodoxin semi oxidized + H2O | cytosol | - | (WP_011759391.1 and WP_011759815.1) or (WP_011759391.1 and WP_011759392.1 and WP_011759815.1 and WP_041409670.1) | -

Genes: WP_041409734.1, WP_011758208.1, WP_011759431.1, WP_011758153.1, WP_011761360.1, WP_011758140.1, WP_011758305.1, WP_011761154.1, WP_011759425.1, WP_011760929.1, WP_011760985.1, WP_049758010.1, WP_011760087.1, WP_011760160.1, WP_011759848.1, WP_041409681.1, WP_011760159.1, WP_011758387.1, WP_011758188.1, WP_011758477.1, WP_011758499.1, WP_011758737.1, WP_011758866.1, WP_011758900.1, WP_011759200.1, WP_011759274.1, WP_011759872.1, WP_011759957.1, WP_011760529.1, WP_011760995.1, WP_011761405.1, WP_011761643.1, WP_011761687.1, WP_011760156.1, WP_011759289.1, WP_011759090.1, WP_011759092.1, WP_011758446.1, WP_011759433.1, WP_011758888.1, WP_011761031.1, WP_011761543.1, WP_011761545.1, WP_011759417.1, WP_011760694.1, WP_011758406.1, WP_011759157.1, WP_011759810.1, WP_011760134.1, WP_011760482.1, WP_011760882.1, WP_011761140.1, WP_011758484.1, WP_011759150.1, WP_011760592.1, WP_011759809.1, WP_011758926.1, WP_011759934.1, WP_011758532.1, WP_011761323.1, WP_041409762.1, WP_041409764.1, WP_011758856.1, WP_011760822.1, WP_011759391.1, WP_011759815.1, WP_011759392.1, WP_041409670.1, WP_011758984.1, WP_011759837.1, WP_011759257.1, WP_011760209.1

Subsystem: Nucleotide Salvage Pathway